# RNA processing > pre-mRNA splicing > spliceosome-associated non-snRNP factor activities > splicing factor (SCL28/30/33)

Organism: Eucalyptus grandis
Source: MapMan bin assignment (PLAZA 5.0)

Genes assigned to this bin (5):
Eucgr.L01219, LOC104420880, LOC104422313, LOC104425390, LOC104446254

Identifier: 16.2.6.2
Parent bin: RNA processing > pre-mRNA splicing > spliceosome-associated non-snRNP factor activities
